Seita.2G266500 targets
Setaria italica, PlantRegMap

Method: promoter motif matches that lie in conserved elements or pass the FunTFBS conservation filter

Targets with a motif in a conserved element (17):
Seita.1G118000, Seita.1G283100, Seita.2G018900, Seita.2G242200, Seita.2G297300, Seita.3G168500, Seita.3G290500, Seita.5G084500, Seita.5G379600, Seita.7G085200, Seita.8G171500, Seita.9G068900, Seita.9G143100, Seita.9G340000, Seita.9G356200, Seita.9G549800, Seita.J019700
